One subsystem of EMBL GEMs Rothia nasimurium PT 32, a genome-scale metabolic model of Rothia nasimurium PT 32: 37 reactions and 21 genes.
The model file names no subsystems; reactions are grouped by the subsystem or pathway that their identifiers have in BiGG, VMH, KEGG or MetaCyc, so a group may be only a fragment of its pathway.

1. Calcium / sodium antiporter (1:1)
   Calcium [cytosol] + Sodium [periplasm] ⇌ Sodium [cytosol] + Calcium [periplasm]

2. Chloride transport out via proton antiport (2:1) (periplasm)
   H+ [cytosol] + 2 Chloride [periplasm] → 2 Chloride [cytosol] + H+ [periplasm]
   Genes: WP_083090630.1

3. Copper (Cu+2) ABC transporter (periplasm), EC 3.6.3.4
   ATP [cytosol] + Cu2+ [cytosol] + H2O [cytosol] → ADP [cytosol] + H+ [cytosol] + Phosphate [cytosol] + Cu2+ [periplasm]
   Genes: WP_083092136.1

4. 23dhbsz3  Fe III import
   H+ [periplasm] + 2-3-dihydroxybenzoylserine trimer-Fe-III [extracellular space] → H+ [cytosol] + 2-3-dihydroxybenzoylserine trimer-Fe-III [periplasm]

5. 23dhbsz3 Fe III transport via ABC system periplasm
   ATP [cytosol] + H2O [cytosol] + 2-3-dihydroxybenzoylserine trimer-Fe-III [periplasm] → ADP [cytosol] + H+ [cytosol] + Phosphate [cytosol] + 2-3-dihydroxybenzoylserine trimer-Fe-III [cytosol]

6. Fe3dhbzs3 Fe III reduction and offloading
   Reduced riboflavin + 2 2-3-dihydroxybenzoylserine trimer-Fe-III → 2 Fe2+ + 2 H+ + Riboflavin + 2 2-3-dihydroxybenzoylserine trimer  (cytosol)

7. 23DHBS polymer hydrolase
   H2O + 2-3-dihydroxybenzoylserine trimer → 2,3-dihydroxybenzoylserine + 2-3-dihydroxybenzoylserine dimer  (cytosol)

8. 23DHBS polymer hydrolase
   H2O + 2-3-dihydroxybenzoylserine dimer → 2 2,3-dihydroxybenzoylserine  (cytosol)

9. Fe-enterobactin transport via ABC system (periplasm), EC 3.6.3.34
   ATP [cytosol] + H2O [cytosol] + Fe-enterobactin [periplasm] → ADP [cytosol] + Fe-enterobactin [cytosol] + H+ [cytosol] + Phosphate [cytosol]
   Genes: (WP_083092404.1 and WP_083092406.1 and WP_083092774.1 and WP_083092776.1) or (WP_083092406.1 and WP_083092774.1 and WP_083092776.1 and WP_083093723.1)

10. Fe-enterobactin reduction (Fe(III)-unloading)
   2 Fe-enterobactin + Reduced riboflavin → 2 Enterochelin + 2 Fe2+ + 2 H+ + Riboflavin  (cytosol)

11. Glycosyl transferase
   Enterochelin + UDPglucose → H+ + UDP + Enterobactin monoglycosylated  (cytosol)
   Genes: WP_083091160.1

12. Glycosyl transferase
   UDPglucose + Enterobactin monoglycosylated → H+ + UDP + Salmochelin-S4  (cytosol)
   Genes: WP_083091160.1

13. Enterochelin transport (secretion periplasm)
   Enterochelin [periplasm] + H+ [periplasm] → H+ [cytosol] + Enterochelin [extracellular space]
   Genes: WP_083092147.1

14. Ferroxidase, EC 1.16.3.1
   4 Fe2+ + 4 H+ + O2 → 4 Fe3+ + 2 H2O  (periplasm)
   Genes: WP_083092129.1

15. Magnesium (Mg+2) transport in/out via proton antiport (periplasm)
   2 H+ [cytosol] + Magnesium [periplasm] ⇌ Magnesium [cytosol] + 2 H+ [periplasm]

16. Magnesium (Mg+2) ABC transporter (ubtake, periplasm), EC 3.6.3.2
   ATP [cytosol] + H2O [cytosol] + Magnesium [periplasm] → ADP [cytosol] + H+ [cytosol] + Magnesium [cytosol] + Phosphate [cytosol]
   Genes: WP_083092733.1

17. Sodium proton antiporter (H:NA is 2) (periplasm)
   Sodium [cytosol] + 2 H+ [periplasm] → 2 H+ [cytosol] + Sodium [periplasm]
   Genes: WP_083092360.1

18. Sodium transport out via proton antiport (cytoplasm to periplasm)
   Sodium [cytosol] + H+ [periplasm] → H+ [cytosol] + Sodium [periplasm]
   Genes: WP_083090513.1

19. Ammonia reversible transport (periplasm)
   Ammonium [periplasm] ⇌ Ammonium [cytosol]
   Genes: none (spontaneous)

20. O2 transport via diffusion (periplasm)
   O2 [periplasm] ⇌ O2 [cytosol]
   Genes: none (spontaneous)

21. Salmochelin S4 transport secretion periplasm
   H+ [periplasm] + Salmochelin-S4 [periplasm] → H+ [cytosol] + Salmochelin-S4 [extracellular space]

22. Cadmium (Cd+2) ABC transporter (periplasm), EC 3.6.3.46
   ATP [cytosol] + Cadmium [cytosol] + H2O [cytosol] → ADP [cytosol] + H+ [cytosol] + Phosphate [cytosol] + Cadmium [periplasm]
   Genes: WP_083092136.1

23. Cadmium (+2) transport in via permease (no H+)
   Cadmium [periplasm] → Cadmium [cytosol]

24. Cadmium (Cd+2) transport out via proton antiport (periplasm)
   Cadmium [cytosol] + H+ [periplasm] → H+ [cytosol] + Cadmium [periplasm]
   Genes: WP_083090638.1

25. Cobalt (Co+2) ABC transporter (periplasm)
   ATP [cytosol] + Co2+ [cytosol] + H2O [cytosol] → ADP [cytosol] + H+ [cytosol] + Phosphate [cytosol] + Co2+ [periplasm]
   Genes: WP_083090617.1 or WP_083092136.1

26. Cobalt II transport via ABC system periplasm I
   ATP [cytosol] + H2O [cytosol] + Co2+ [periplasm] → ADP [cytosol] + Co2+ [cytosol] + H+ [cytosol] + Phosphate [cytosol]

27. Cobalt (Co+2) transport out via proton antiport (periplasm)
   Co2+ [cytosol] + H+ [periplasm] → H+ [cytosol] + Co2+ [periplasm]
   Genes: WP_083090638.1

28. Potassium transport in via proton symport (periplasm)
   H+ [periplasm] + Potassium [periplasm] → H+ [cytosol] + Potassium [cytosol]
   Genes: WP_083090629.1 or WP_083091682.1

29. Potassium transport out via proton antiport (periplasm)
   Potassium [cytosol] + H+ [periplasm] → H+ [cytosol] + Potassium [periplasm]
   Genes: WP_083090513.1

30. Manganese (Mn+2) transport out via proton antiport (periplasm)
   Mn2+ [cytosol] + H+ [periplasm] → H+ [cytosol] + Mn2+ [periplasm]
   Genes: WP_083090638.1

31. Manganese Mn2 transport via ABC system periplasm, EC 3.6.3.35
   ATP [cytosol] + H2O [cytosol] + Mn2+ [periplasm] → ADP [cytosol] + H+ [cytosol] + Mn2+ [cytosol] + Phosphate [cytosol]
   Genes: WP_083091212.1 and WP_083093726.1 and WP_083093729.1

32. Nickle (Ni+2) ABC transporter (periplasm), EC 3.6.3.24
   ATP [cytosol] + H2O [cytosol] + Nickel [cytosol] → ADP [cytosol] + H+ [cytosol] + Phosphate [cytosol] + Nickel [periplasm]
   Genes: WP_083092136.1

33. Nickel (+2) transport in via permease (no H+)
   Nickel [periplasm] → Nickel [cytosol]

34. Nickle (Ni+2) transport out via proton antiport (periplasm)
   Nickel [cytosol] + H+ [periplasm] → H+ [cytosol] + Nickel [periplasm]
   Genes: WP_083090638.1

35. Zinc (Zn+2) ABC transporter, efflux (periplasm), EC 3.6.3.5
   ATP [cytosol] + H2O [cytosol] + Zinc [cytosol] → ADP [cytosol] + H+ [cytosol] + Phosphate [cytosol] + Zinc [periplasm]
   Genes: WP_083090618.1 or WP_083092136.1

36. Zinc (Zn+2) transport via ABC system (periplasm), EC 3.6.3.5
   ATP [cytosol] + H2O [cytosol] + Zinc [periplasm] → ADP [cytosol] + H+ [cytosol] + Phosphate [cytosol] + Zinc [cytosol]
   Genes: WP_083091212.1 and WP_083093726.1 and WP_083093729.1

37. Zinc (Zn+2) transport out via proton antiport (periplasm)
   Zinc [cytosol] + H+ [periplasm] → H+ [cytosol] + Zinc [periplasm]
   Genes: WP_083090638.1

Genes: WP_083092136.1, WP_083090638.1, WP_083090630.1, WP_083090617.1, WP_083091160.1, WP_083092404.1, WP_083092406.1, WP_083092774.1, WP_083092776.1, WP_083093723.1, WP_083092147.1, WP_083092129.1, WP_083090629.1, WP_083091682.1, WP_083090513.1, WP_083092733.1, WP_083091212.1, WP_083093726.1, WP_083093729.1, WP_083092360.1, WP_083090618.1

Subsystem: Inorganic Ion Transport and Metabolism